# Folate transport and metabolism - Streptomyces fradiae
KEGG pathway sfb04981
Organism: Streptomyces fradiae (Prokaryotes > Bacteria > Actinomycetota > Streptomyces)
Genes are placed on KEGG's reference pathway by orthology. The organism may not use every step.
Only part of this genome's gene assignments is listed here.
Class: Organismal Systems > Digestive system

[Genes]
CP974_26655: homocysteine S-methyltransferase [K00547; EC 2.1.1.10]
metH (CP974_04645): methionine synthase [K00548; EC 2.1.1.13]
CP974_19045: serine hydroxymethyltransferase [K00600; EC 2.1.2.1]
CP974_21400: serine hydroxymethyltransferase [K00600; EC 2.1.2.1]
CP974_21840: serine hydroxymethyltransferase [K00600; EC 2.1.2.1]
CP974_12260: 5-formyltetrahydrofolate cyclo-ligase [K01934; EC 6.3.3.2]
